One subsystem of EMBL GEMs Curvibacter lanceolatus ATCC 14669, a genome-scale metabolic model of Curvibacter lanceolatus ATCC 14669: 4 reactions and 4 genes.
The model file names no subsystems; reactions are grouped by the subsystem or pathway that their identifiers have in BiGG, VMH, KEGG or MetaCyc, so a group may be only a fragment of its pathway.

- Nicotinamide adenine dinucleotide + R R 2 3 Butanediol <-> H+ + Nicotinamide adenine dinucleotide - reduced + R Acetoin in the cytosol. R R  butanediol dehydrogenase (EC 1.1.1.4), encoded by WP_019573984.1.
- Nicotinamide adenine dinucleotide + R Acetoin -> H+ + Nicotinamide adenine dinucleotide - reduced + Diacetyl in the cytosol. Acetoin dehydrogenase (EC 1.1.1.303), encoded by WP_019578262.1.
- Nicotinamide adenine dinucleotide phosphate + R Acetoin -> H+ + Nicotinamide adenine dinucleotide phosphate - reduced + Diacetyl in the cytosol. Acetoin dehydrogenase, encoded by WP_019578262.1.
- CO2 + H2O <-> H+ + Bicarbonate in the cytosol. HCO3 equilibration reaction (EC 4.2.1.1), encoded by WP_019574454.1 or WP_031255781.1 (can also be spontaneous).

Genes: WP_019578262.1, WP_019573984.1, WP_019574454.1, WP_031255781.1

Subsystem: Butanoate metabolism